Cellulose degradation in Aspergillus calidoustus

Class: Glycan metabolism. Proteins placed by automatic annotation (unreviewed entries).

Other members. Genes: ASPCAL00923 (A0A0U5C1U0), ASPCAL00987 (A0A0U5C1Z0), ASPCAL08578 (A0A0U5CQN7), ASPCAL08579 (A0A0U5CQS7), ASPCAL05080 (A0A0U5G0C7), ASPCAL06804 (A0A0U5G3C1), ASPCAL07480 (A0A0U5G3U8), ASPCAL09607 (A0A0U5G745), ASPCAL12295 (A0A0U5GC27), ASPCAL12714 (A0A0U5GCS6), ASPCAL13003 (A0A0U5GDZ4), ASPCAL13409 (A0A0U5GEW0), ASPCAL13308 (A0A0U5GFW4), ASPCAL13486 (A0A0U5GGU6), ASPCAL14491 (A0A0U5GJF9), ASPCAL14493 (A0A0U5GN20), ASPCAL07698 (A0A0U5GN58), ASPCAL03232 (A0A0U5GQS9), ASPCAL03002 (A0A0U5GRT5), ASPCAL08373 (A0A0U5GT51), ASPCAL12925 (A0A0U5H6W9)
